Organism: Arabidopsis halleri
Source: PlantRegMap
Method: promoter motif matches that lie in conserved elements or pass the FunTFBS conservation filter

Targets with a motif in a conserved element (241):
Araha.0091s0016, Araha.0091s0020, Araha.0105s0003, Araha.0118s0001, Araha.0201s0004, Araha.0214s0003, Araha.0246s0007, Araha.0396s0001, Araha.0490s0006, Araha.0550s0001, Araha.0550s0028, Araha.0550s0042, Araha.0572s0001, Araha.0602s0013, Araha.0602s0014, Araha.0898s0003, Araha.0898s0011, Araha.0971s0002, Araha.10017s0005, Araha.10220s0002, Araha.10220s0003, Araha.10643s0021, Araha.10643s0022, Araha.10656s0016, Araha.10862s0005,
Araha.10973s0014, Araha.10973s0015, Araha.11129s0006, Araha.11492s0015, Araha.1159s0014, Araha.1164s0011, Araha.11952s0003, Araha.12103s0002, Araha.12224s0007, Araha.12619s0012, Araha.12666s0022, Araha.12795s0010, Araha.12857s0004, Araha.12857s0005, Araha.1295s0004, Araha.12970s0003, Araha.1329s0017, Araha.13672s0004, Araha.13755s0002, Araha.13755s0003, Araha.13956s0004, Araha.13956s0005, Araha.14007s0012, Araha.14007s0013, Araha.1403s0008,
Araha.14100s0002, Araha.14169s0010, Araha.14596s0003, Araha.1474s0010, Araha.14910s0004, Araha.14926s0005, Araha.15429s0006, Araha.15447s0009, Araha.1545s0009, Araha.15521s0004, Araha.15695s0003, Araha.1610s0017, Araha.1610s0030, Araha.1612s0016, Araha.16250s0001, Araha.1657s0007, Araha.1657s0013, Araha.16775s0003, Araha.16901s0006, Araha.17083s0009, Araha.17302s0002, Araha.1744s0004, Araha.17470s0010, Araha.17470s0011, Araha.17879s0001,
Araha.17962s0004, Araha.18004s0012, Araha.1845s0002, Araha.18637s0006, Araha.18696s0011, Araha.19012s0002, Araha.19031s0001, Araha.19066s0001, Araha.1906s0005, Araha.1929s0002, Araha.1929s0003, Araha.19466s0006, Araha.19845s0009, Araha.2031s0003, Araha.2099s0010, Araha.2133s0006, Araha.2152s0020, Araha.2152s0035, Araha.2152s0039, Araha.2193s0003, Araha.22229s0002, Araha.22349s0002, Araha.2258s0003, Araha.2280s0011, Araha.2296s0017,
Araha.2321s0006, Araha.2321s0007, Araha.23435s0002, Araha.23803s0003, Araha.24212s0002, Araha.24227s0004, Araha.2474s0013, Araha.2474s0028, Araha.2511s0001, Araha.2549s0011, Araha.25676s0010, Araha.25896s0002, Araha.26165s0001, Araha.2637s0001, Araha.2660s0003, Araha.2674s0005, Araha.26942s0007, Araha.2698s0001, Araha.27096s0003, Araha.27238s0003, Araha.27544s0001, Araha.27544s0002, Araha.2773s0023, Araha.27768s0004, Araha.27964s0001,
Araha.28557s0001, Araha.2867s0001, Araha.2878s0011, Araha.2923s0009, Araha.29475s0001, Araha.3034s0027, Araha.3067s0006, Araha.30680s0009, Araha.30828s0010, Araha.3134s0021, Araha.3205s0003, Araha.3205s0004, Araha.32683s0003, Araha.3271s0003, Araha.3284s0014, Araha.3284s0029, Araha.3353s0007, Araha.3358s0007, Araha.33615s0005, Araha.3398s0002, Araha.3405s0002, Araha.34258s0001, Araha.3455s0003, Araha.3550s0002, Araha.37115s0004,
Araha.37115s0005, Araha.3775s0002, Araha.3975s0016, Araha.40216s0004, Araha.4056s0009, Araha.4092s0011, Araha.41052s0003, Araha.4157s0001, Araha.4168s0002, Araha.4238s0005, Araha.4408s0004, Araha.4414s0015, Araha.4425s0021, Araha.4433s0014, Araha.4507s0002, Araha.4507s0003, Araha.4512s0002, Araha.4531s0021, Araha.4629s0010, Araha.4747s0016, Araha.4765s0004, Araha.4822s0006, Araha.4834s0001, Araha.4860s0011, Araha.4885s0002,
Araha.4965s0001, Araha.4968s0001, Araha.4968s0002, Araha.49879s0017, Araha.5199s0001, Araha.5366s0008, Araha.5540s0007, Araha.5551s0002, Araha.5551s0003, Araha.5675s0001, Araha.5856s0002, Araha.5946s0004, Araha.5988s0003, Araha.6003s0002, Araha.6022s0010, Araha.6095s0003, Araha.6120s0002, Araha.6174s0015, Araha.6196s0007, Araha.6196s0008, Araha.6213s0006, Araha.6257s0007, Araha.6257s0008, Araha.6740s0016, Araha.6761s0006,
Araha.6928s0005, Araha.6970s0020, Araha.6997s0009, Araha.7025s0002, Araha.7100s0006, Araha.7369s0011, Araha.7369s0012, Araha.7389s0010, Araha.7389s0011, Araha.7395s0010, Araha.7517s0017, Araha.7562s0011, Araha.7562s0012, Araha.7612s0016, Araha.7647s0005, Araha.7761s0002, Araha.7805s0008, Araha.7837s0007, Araha.7962s0011, Araha.8148s0005, Araha.8490s0013, Araha.8772s0001, Araha.8772s0003, Araha.8772s0004, Araha.8989s0003,
Araha.9089s0006, Araha.9206s0001, Araha.9375s0003, Araha.9375s0004, Araha.9554s0002, Araha.9570s0015, Araha.9576s0004, Araha.9614s0014, Araha.9614s0015, Araha.9637s0004, Araha.9655s0001, Araha.9819s0003, Araha.9877s0008, Araha.9877s0009, Araha.9878s0001, Araha.9878s0002

Regulon: Araha.7279s0004 targets
